BnaA09g27300D targets
Brassica napus, PlantRegMap

Method: promoter motif matches that lie in conserved elements or pass the FunTFBS conservation filter

Targets with a functional binding site (FunTFBS) (1758):
BnaC02g43770D, BnaA02g07020D, BnaC09g00220D, BnaC07g10140D, BnaC04g04830D, BnaA01g20770D, BnaC05g17280D, BnaC09g49820D, BnaA09g49180D, BnaC01g07910D, BnaA06g28480D, BnaC05g28470D, BnaCnng06350D, BnaA08g05560D, BnaA06g11020D, BnaA03g16430D, BnaC05g49020D, BnaA10g16380D, BnaC04g45880D, BnaC04g04200D, BnaC08g00520D, BnaA09g27800D, BnaA03g01850D, BnaA02g34130D, BnaC07g03140D,
BnaC08g29030D, BnaA01g02460D, BnaC06g25500D, BnaC09g53440D, BnaA05g25340D, BnaC07g27860D, BnaA01g01920D, BnaA07g20050D, BnaA07g04830D, BnaC03g18700D, BnaA02g33920D, BnaC02g33880D, BnaA05g21930D, BnaA09g56510D, BnaA08g04140D, BnaCnng56800D, BNAC05G45890D, BnaA10g21890D, BnaA08g15770D, BnaA10g02330D, BnaCnng24510D, BnaA03g26940D, BnaC03g51360D, BnaA10g27950D, BnaC05g30450D,
BnaC09g49680D, BnaA09g43440D, BnaC09g34420D, BnaC05g03210D, BnaA01g34380D, BnaC09g33570D, BnaA03g02730D, BnaCnng59960D, BnaA03g01870D, BnaC01g28180D, BnaA09g44040D, BnaA07g19980D, BnaUnng04250D, BnaC03g09070D, BnaA10g10290D, BnaA09g49670D, BnaC01g02430D, BnaC07g22600D, BnaCnng39990D, BnaAnng12110D, BnaC08g03400D, BnaAnng05840D, BnaA03g02700D, BnaAnng20290D, BnaA03g31900D,
BnaA09g53390D, BnaA03g17990D, BnaA01g06380D, BnaC07g45620D, BnaC05g39940D, BnaAnng01420D, BnaC03g17620D, BnaAnng04660D, BnaC07g38960D, BnaC02g03690D, BnaC05g10400D, BnaC05g21920D, BnaCnng04930D, BnaA02g01350D, BnaC07g09540D, BnaA01g08870D, BNAC03G16100D, BnaA02g16050D, BnaC09g52050D, BnaC01g10470D, BnaC07g23740D, BnaA07g11190D, BnaC04g55770D, BnaA03g55920D, BnaA07g34500D,
BnaC02g48070D, BnaC08g46920D, BnaA10g12880D, BnaA10g03350D, BnaC05g29940D, BnaC07g07730D, BnaC09g04390D, BnaA06g05890D, BnaA05g36370D, BnaA09g34520D, BnaC03g67740D, BnaA06g05070D, BnaC04g33290D, BnaC09g09790D, BnaC03g56640D, BNAC02G16480D, BnaA04g05680D, BnaC03g19180D, BnaCnng69370D, BnaCnng45320D, BnaAnng01630D, BNAA09G01150D, BnaA10g22900D, BnaC07g26180D, BnaA02g07560D,
BnaA03g30970D, BnaC07g05700D, BnaA05g19320D, BnaC08g26280D, BnaC03g19870D, BnaA03g58170D, BnaA09g23460D, BnaC09g17130D, BnaC06g07770D, BNAC09G36810D, BnaC02g29040D, BnaAnng37120D, BnaC03g22870D, BNAC03G31450D, BnaA09g55100D, BnaA02g35860D, BnaC06g29980D, BnaA09g41010D, BnaC01g36440D, BnaC03g02860D, BnaCnng24790D, BnaCnng35860D, BnaA08g13300D, BnaA05g33700D, BnaC07g44630D,
BnaA06g16170D, BnaC01g08630D, BnaA10g02130D, BnaA04g24240D, BnaC01g10860D, BnaC04g27720D, BnaA05g31140D, BnaC01g26440D, BnaA04g02300D, BnaCnng08000D, BnaC09g06900D, BnaC05g34570D, BnaA04g21540D, BnaA07g18350D, BnaC08g28670D, BnaC09g09660D, BnaC06g16310D, BnaA09g47800D, BNAC03G49810D, BnaC03g04680D, BnaA09g45000D, BnaC02g23540D, BnaCnng68570D, BnaC03g34670D, BnaC05g13840D,
BnaC05g04730D, BnaA06g30610D, BnaC05g47210D, BnaA08g17250D, BNAC08G40100D, BnaAnng12440D, BnaC03g54080D, BnaC05g04840D, BnaC01g13490D, BnaA02g28850D, BnaC05g51760D, BnaA06g06440D, BnaC06g27360D, BnaC03g19810D, BnaC03g67010D, BnaCnng00380D, BnaA01g33490D, BnaC03g02360D, BnaC09g00300D, BnaA02g11500D, BnaC07g37460D, BnaA06g25180D, BnaA09g02560D, BnaA05g01670D, BnaC06g34750D,
BnaA03g10650D, BnaA03g51220D, BnaC05g01490D, BnaC04g11600D, BnaA05g32950D, BnaAnng00940D, BnaC02g32870D, BnaA07g19630D, BnaA07g17650D, BnaC05g48620D, BnaA03g29810D, BnaC07g06120D, BnaA08g12720D, BnaCnng53890D, BnaA01g15390D, BnaCnng28500D, BnaA03g51910D, BnaC09g42660D, BnaA08g02200D, BnaC03g38350D, BnaC05g25940D, BnaA06g07070D, BnaA02g26510D, BnaA09g50640D, BnaC04g09380D,
BnaC01g23660D, BnaA05g11110D, BnaA02g09870D, BnaC03g48450D, BnaC06g10300D, BnaCnng54050D, BnaC07g27850D, BnaA06g14160D, BnaC03g47770D, BnaC06g21000D, BNAA06G06610D, BnaA03g53300D, BnaC04g47270D, BnaC04g23500D, BnaA10g22170D, BnaC05g10220D, BnaA01g35070D, BnaC05g09060D, BnaC08g12820D, BnaC08g09970D, BnaC03g66000D, BnaA09g56810D, BnaCnng70760D, BNAA06G24050D, BNAC04G49110D,
BnaC07g14350D, BnaA05g30490D, BnaC09g18720D, BnaC01g06380D, BnaA10g26650D, BnaA04g07390D, BnaA09g05750D, BnaA05g28830D, BnaA03g16390D, BnaA02g17350D, BnaC02g37900D, BnaA06g17460D, BnaA07g08320D, BnaC03g05660D, BnaA02g04190D, BnaA05g15090D, BnaA07g28490D, BnaC02g46190D, BnaCnng59370D, BnaC08g07950D, BnaCnng48720D, BnaC09g29400D, BnaC03g36170D, BnaAnng28190D, BnaAnng16380D,
BnaC07g31840D, BnaC08g43470D, BnaC02g07930D, BnaC04g04700D, BnaA05g10960D, BnaC02g45720D, BnaC07g49190D, BnaC03g48520D, BnaA01g08640D, BnaC05g14260D, BnaC05g05080D, BnaCnng05530D, BnaA09g42220D, BnaC09g02920D, BNAC07G40140D, BnaAnng19810D, BnaA09g55720D, BnaA09g29460D, BnaC02g47120D, BnaA01g25830D, BnaC08g01010D, BnaA08g06600D, BnaA04g00650D, BnaA06g06210D, BnaA05g33380D,
BnaC01g22330D, BnaA07g16820D, BnaC03g37400D, BnaA05g08240D, BnaC07g33000D, BnaC02g10620D, BnaCnng03980D, BnaC09g06310D, BnaA06g32180D, BnaA10g21950D, BnaA07g36320D, BnaA04g18570D, BnaA04g28870D, BnaC06g06640D, BnaA05g03310D, BnaC06g35280D, BnaA06g22480D, BnaA03g14650D, BnaC03g08900D, BnaA08g29350D, BnaC05g51770D, BnaC03g06840D, BnaA01g03050D, BnaC07g03460D, BnaC04g47540D,
BnaC03g16900D, BnaC06g08700D, BNAC01G21240D, BnaC04g04570D, BnaC04g24510D, BnaC05g12320D, BnaC06g29880D, BnaC03g08910D, BnaC07g21360D, BnaA03g31180D, BnaA10g02780D, BnaCnng65460D, BnaC01g19890D, BnaCnng32700D, BnaC01g36000D, BnaC07g13890D, BnaA09g29210D, BnaA03g11090D, BnaA02g11280D, BnaA06g14210D, BnaA02g24970D, BnaA05g02720D, BnaC07g19830D, BnaCnng03810D, BnaA03g60570D,
BnaC05g42350D, BnaC07g08600D, BnaA08g18280D, BnaA06g02020D, BnaA03g13490D, BnaC09g21730D, BnaA04g03850D, BnaA10g29190D, BnaA04g01910D, BnaC04g37930D, BnaA09g00180D, BnaA07g31500D, BnaC01g25550D, BnaC04g48190D, BnaA08g09530D, BnaC04g29180D, BnaA06g09610D, BnaA03g27370D, BnaA09g01770D, BnaA10g26530D, BnaC07g08640D, BnaC06g42950D, BnaAnng36180D, BNAA03G04060D, BNAA08G02240D,
BnaC05g10020D, BnaA02g35820D, BnaA03g07570D, BnaCnng08120D, BnaUnng00940D, BnaC07g42540D, BnaC04g09260D, BnaC05g44670D, BnaAnng12410D, BnaC01g17570D, BnaCnng17480D, BnaUnng00680D, BnaCnng73880D, BnaA10g21350D, BnaC08g49260D, BNACNNG68240D, BnaC08g09120D, BnaA10g27960D, BnaCnng66190D, BnaCnng00280D, BnaA03g22400D, BnaC08g32080D, BnaA05g06940D, BnaCnng39710D, BnaA07g20190D,
BnaC03g68650D, BnaA09g47900D, BnaA06g28830D, BnaA01g18680D, BnaA10g17630D, BnaC04g46440D, BnaC02g10140D, BnaC05g01920D, BnaC08g17990D, BnaC03g03780D, BnaC02g43670D, BnaA08g08100D, BnaC04g33750D, BnaC06g14230D, BnaC03g15690D, BnaA06g09090D, BnaA09g48710D, BnaC07g41710D, BnaAnng15080D, BnaA03g12250D, BnaC03g52750D, BnaA09g24270D, BnaC04g56520D, BnaC01g25200D, BnaC09g21060D,
BnaAnng21410D, BnaA08g12630D, BnaC02g47770D, BnaA07g34160D, BnaC03g15050D, BnaA01g25750D, BnaA03g17220D, BnaA05g02200D, BnaC02g47870D, BnaC02g47110D, BnaC08g20790D, BnaC01g34830D, BnaC09g02020D, BnaC05g31140D, BnaC06g11150D, BnaC07g00400D, BnaC09g00970D, BnaA07g19990D, BnaC04g02220D, BnaC03g01990D, BnaA03g32750D, BnaC01g24790D, BnaA03g07060D, BnaC01g15600D, BnaA07g25560D,
BnaC06g28310D, BnaC08g49270D, BnaA07g14570D, BnaA09g47890D, BnaC01g12300D, BnaC07g31690D, BnaC02g23590D, BnaC01g07650D, BnaA09g51840D, BNAC08G45960D, BnaC01g11940D, BNAC07G12430D, BnaA03g00660D, BnaA09g52910D, BnaC08g49370D, BnaA02g34120D, BNAC05G40820D, BnaA03g07070D, BnaC03g70850D, BnaC04g51910D, BnaC03g63870D, BnaC08g38480D, BnaC06g03480D, BnaC05g07990D, BnaC03g10010D,
BnaA02g01860D, BnaA10g06440D, BnaC09g07870D, BnaA09g21380D, BnaA03g26200D, BnaC04g00920D, BnaAnng35630D, BnaA06g11720D, BnaC07g22050D, BnaC05g49030D, BnaA10g23570D, BnaC09g52980D, BnaCnng35330D, BnaC08g23750D, BnaA04g22970D, BnaA07g03680D, BnaA03g05310D, BnaC03g36510D, BnaC09g16760D, BnaC07g11450D, BnaC03g59020D, BNAA08G31220D, BnaC04g43010D, BnaA05g00820D, BnaA01g20610D,
BnaC02g04620D, BnaCnng58850D, BnaA03g17440D, BnaC09g24680D, BnaC03g56080D, BnaC03g42340D, BnaA10g22090D, BnaA05g33750D, BnaC02g42730D, BnaA06g03230D, BnaC09g10940D, BnaA09g01630D, BnaCnng44010D, BnaC07g33860D, BnaC02g02220D, BnaA04g17470D, BnaC03g65270D, BnaA03g26840D, BnaA10g10280D, BnaC06g33890D, BnaA01g06590D, BnaC03g26950D, BnaA04g22150D, BnaA04g22800D, BnaC09g53610D,
BnaA03g10620D, BnaA05g33760D, BnaC04g25670D, BnaC07g45190D, BnaC02g46770D, BnaA06g07060D, BnaA10g21180D, BnaC07g43660D, BnaC09g45450D, BnaA05g26520D, BnaA01g04770D, BnaC03g61890D, BnaC05g04750D, BnaA04g22110D, BnaA07g04610D, BnaC09g47990D, BnaC03g77030D, BnaC07g32000D, BnaC02g11900D, BnaA06g09720D, BnaC08g21360D, BnaA05g13700D, BnaA06g32120D, BnaCnng25900D, BnaC06g42380D,
BnaC05g19740D, BnaC07g50980D, BnaA07g13620D, BnaAnng06290D, BnaA07g36260D, BnaC01g39340D, BnaC06g42860D, BnaA03g01260D, BNACNNG41560D, BnaC01g17310D, BnaC04g48410D, BnaA08g11020D, BnaC02g48060D, BnaA09g02000D, BnaC03g13310D, BnaA09g08490D, BnaC09g52040D, BnaCnng05520D, BnaA10g21160D, BnaCnng05930D, BnaA03g24860D, BnaA04g28760D, BnaCnng12970D, BnaAnng08870D, BnaC03g27460D,
BnaC03g41750D, BnaA09g40380D, BnaC04g42060D, BnaA08g15970D, BnaC05g10530D, BnaC09g06420D, BnaA06g28820D, BnaA09g44420D, BnaCnng54030D, BnaA09g17890D, BnaC03g15030D, BnaA07g01480D, BnaA08g22630D, BnaC08g19210D, BnaC05g19860D, BnaC02g43570D, BnaCnng58610D, BnaAnng02760D, BnaC04g26540D, BnaA05g10860D, BnaC01g40770D, BnaA02g02820D, BnaC06g26350D, BnaC03g60380D, BnaC09g10320D,
BnaA02g19940D, BnaA09g11970D, BnaC02g21480D, BnaA03g07730D, BnaC05g33800D, BnaA05g17160D, BnaA03g36030D, BnaC05g20960D, BnaA07g35240D, BnaC01g26590D, BnaA09g24940D, BnaC04g42720D, BnaA05g18580D, BnaCnng05940D, BnaC05g22370D, BnaC06g41860D, BnaA07g21680D, BnaC07g02740D, BnaC09g19540D, BnaA06g11340D, BnaA10g24880D, BnaC01g17490D, BnaC01g08620D, BnaA09g18910D, BnaC05g32810D,
BnaC04g00930D, BnaA10g04540D, BnaA04g20960D, BnaA02g33540D, BnaA01g01550D, BnaC03g00290D, BnaC03g28490D, BnaC03g55680D, BnaC05g02310D, BnaC06g29790D, BnaA09g00690D, BnaA09g02280D, BnaC05g43650D, BnaA08g11190D, BnaC03g66050D, BnaC01g03720D, BnaC05g16890D, BnaA09g37290D, BnaA09g28240D, BnaC03g35050D, BnaC04g11540D, BnaCnng74670D, BnaA07g08700D, BnaC01g01260D, BnaC04g31270D,
BnaC03g57080D, BnaA01g33520D, BnaC05g23820D, BnaA06g36860D, BnaA10g21240D, BnaC07g15070D, BnaAnng27060D, BnaC05g03350D, BnaC03g40500D, BnaA01g09880D, BnaC05g49480D, BnaA06g01690D, BnaC08g24870D, BnaC07g39980D, BnaC04g24010D, BnaC04g29650D, BnaC08g28880D, BnaC01g08380D, BnaA04g09010D, BnaA08g13900D, BnaA10g07400D, BnaC08g44720D, BnaAnng01090D, BnaC03g49180D, BnaA09g07100D,
BnaA05g26950D, BnaA08g20440D, BnaA09g49980D, BnaA05g13780D, BnaCnng30480D, BnaC08g31350D, BnaA09g29510D, BnaA09g39910D, BnaCnng18840D, BnaC06g04680D, BnaA03g23950D, BnaC08g37830D, BnaC03g39030D, BnaA03g55790D, BnaA03g36040D, BnaA05g29860D, BnaA06g13290D, BnaA09g53680D, BnaC04g12630D, BnaC05g44850D, BnaC01g36430D, BnaA10g04150D, BnaCnng18380D, BnaC03g22360D, BnaCnng35230D,
BnaCnng03200D, BnaC09g33690D, BnaA10g14860D, BnaC03g06620D, BnaC07g43050D, BnaC08g19590D, BnaC02g04660D, BnaC02g31780D, BnaA05g11400D, BNAA03G49560D, BnaC02g15020D, BnaA06g03150D, BnaC08g49830D, BnaC09g07250D, BnaC07g33310D, BnaC07g28480D, BnaA06g33660D, BnaC03g65810D, BnaC04g01280D, BnaA09g49550D, BnaA03g31340D, BnaA03g40770D, BnaCnng42700D, BnaA02g06190D, BnaA01g22850D,
BnaA09g54920D, BnaA08g13160D, BnaC05g32760D, BnaCnng31280D, BnaCnng10040D, BnaC09g47830D, BnaA03g25140D, BnaA06g34440D, BnaC01g40380D, BnaA05g05420D, BnaC03g71970D, BnaA10g07100D, BnaCnng41510D, BnaA04g23160D, BnaA03g58160D, BnaC09g47840D, BnaC04g09150D, BnaA07g11250D, BnaA02g10830D, BnaA01g33310D, BnaA07g27710D, BnaC06g09290D, BnaA06g11350D, BnaC08g21000D, BnaA08g31400D,
BnaC03g51500D, BnaC02g46520D, BnaC09g30490D, BnaA03g12630D, BnaC02g05870D, BnaAnng29420D, BnaC02g14110D, BnaA04g28020D, BnaC01g38980D, BnaC07g34720D, BnaC02g43870D, BnaC03g51250D, BnaA07g34310D, BnaC08g37740D, BnaA06g33880D, BnaC04g45690D, BnaC02g33420D, BnaC04g12380D, BnaC08g03390D, BnaA10g10550D, BnaA05g04860D, BnaA06g02870D, BnaA06g40230D, BnaA09g31490D, BnaAnng00790D,
BnaA08g16270D, BnaAnng05520D, BnaC02g14880D, BnaC03g04330D, BNAC06G23320D, BnaA03g02350D, BnaA10g12260D, BnaC05g42360D, BnaA06g08830D, BnaA02g06830D, BnaA10g12030D, BnaA05g18030D, BnaA01g04840D, BnaC08g43990D, BnaC06g17770D, BnaC03g21970D, BnaA10g11890D, BnaCnng24800D, BnaA05g05400D, BnaA01g19970D, BnaA08g13440D, BnaA08g17240D, BnaC03g10810D, BnaC09g41840D, BnaC03g63970D,
BnaC04g18860D, BnaC08g14580D, BnaC03g47500D, BnaC03g68490D, BnaA05g05370D, BnaC08g06380D, BnaC08g30520D, BnaA07g20930D, BnaA10g01420D, BnaC07g22060D, BnaC07g04290D, BnaC05g43240D, BnaAnng16960D, BnaC09g46520D, BnaA01g17960D, BnaA07g32410D, BnaC09g04010D, BnaA04g02330D, BnaCnng40350D, BnaA09g39750D, BnaA10g10830D, BnaC09g39670D, BnaC05g29230D, BnaCnng36360D, BnaA04g25830D,
BnaAnng29510D, BnaC08g42320D, BnaC03g07200D, BnaA03g01320D, BnaA01g30290D, BnaC08g43930D, BnaC04g44920D, BnaA03g40320D, BnaC04g00470D, BnaC02g38660D, BnaCnng18330D, BnaA10g29080D, BnaA09g56040D, BnaA09g31400D, BnaA01g16700D, BnaA03g21610D, BnaCnng03220D, BnaAnng05120D, BnaA05g36200D, BnaC09g33230D, BnaA03g35760D, BnaC01g18350D, BnaA08g26500D, BnaA09g09010D, BnaA06g25460D,
BnaA10g06360D, BnaC01g37190D, BnaC03g00100D, BnaA06g11570D, BnaA09g44080D, BnaA09g06780D, BnaC03g59820D, BnaA03g18310D, BnaC03g33150D, BnaC05g10540D, BnaC07g02730D, BnaC01g01840D, BnaC03g17310D, BnaC07g29850D, BnaC03g09060D, BnaA05g30300D, BnaC06g35290D, BnaA07g24360D, BnaC05g08750D, BnaA01g30580D, BnaA03g40890D, BnaC07g17820D, BnaC05g50130D, BnaC05g49390D, BnaA07g16150D,
BnaC05g10210D, BnaCnng31270D, BnaC01g08640D, BnaC07g11440D, BnaC07g44660D, BnaC09g34300D, BnaC05g14750D, BnaA08g31230D, BnaCnng01970D, BnaC09g41030D, BnaCnng03970D, BnaC03g51510D, BnaC03g42820D, BnaA01g09260D, BnaC03g34580D, BnaA03g13280D, BnaA02g34840D, BnaA07g38100D, BnaC03g56270D, BnaC03g33790D, BnaC07g34920D, BnaUnng04290D, BnaA03g20550D, BnaA07g11840D, BnaC04g39660D,
BnaC03g61900D, BnaC07g34410D, BnaC01g17900D, BnaA07g17610D, BnaA05g08180D, BnaC02g09420D, BnaA07g11960D, BnaA08g16710D, BnaC07g15470D, BnaC08g44740D, BnaA10g01940D, BnaA09g40160D, BnaA05g27650D, BnaCnng75930D, BnaCnng68590D, BNAC05G04270D, BnaCnng39070D, BnaA10g26920D, BnaC05g08720D, BnaC03g12300D, BnaA09g17670D, BnaCnng16180D, BnaA02g01570D, BnaC03g38340D, BnaAnng31640D,
BnaC08g19110D, BnaA01g18320D, BnaA06g14240D, BnaAnng02440D, BnaCnng00390D, BnaA05g11900D, BnaC03g72110D, BnaA09g44990D, BnaA06g12630D, BnaA10g01460D, BnaC03g31790D, BnaC01g10850D, BnaC06g01650D, BnaC06g41080D, BnaC03g73530D, BnaC05g34270D, BnaC06g18410D, BnaUnng03040D, BnaC07g07620D, BnaC03g52710D, BnaA05g32350D, BnaC07g45040D, BnaC05g45680D, BnaCnng10610D, BnaC09g50650D,
BnaA07g01500D, BnaC03g01190D, BnaCnng35870D, BnaA08g16260D, BnaA09g05700D, BnaC03g23560D, BnaA05g15780D, BnaA09g05460D, BnaA05g07120D, BnaC07g01890D, BnaC04g10060D, BnaA05g04840D, BnaC06g39750D, BnaC01g38590D, BnaC03g49120D, BnaA03g21620D, BnaA05g01640D, BnaC05g18680D, BnaC05g25930D, BnaA06g34730D, BnaCnng60730D, BnaAnng23450D, BnaAnng16460D, BnaA05g08960D, BnaUnng04450D,
BnaCnng12260D, BnaAnng01640D, BnaC06g42550D, BnaCnng24810D, BnaC04g09670D, BnaA02g11910D, BnaC02g15920D, BnaC03g36730D, BnaC06g19470D, BNAC03G52330D, BnaA03g31960D, BnaC02g43290D, BnaA10g23360D, BnaA05g05170D, BnaC01g10090D, BnaC08g37750D, BnaA08g25550D, BnaC05g37640D, BnaA03g03250D, BnaC07g03480D, BnaA02g30430D, BnaC04g02730D, BnaAnng13410D, BnaC07g24330D, BnaA07g11860D,
BNAC05G08260D, BnaC07g06700D, BnaC03g10750D, BnaC04g00430D, BNAC03G46860D, BnaA09g56290D, BnaC02g43220D, BnaC09g19590D, BnaC09g47790D, BnaA07g03290D, BnaA01g33030D, BnaA04g27330D, BnaA02g29450D, BnaA09g25210D, BnaAnng04110D, BnaC06g17310D, BnaCnng49560D, BnaA06g36120D, BnaC07g45950D, BnaC08g31420D, BnaC06g15500D, BnaC03g49090D, BnaC04g07010D, BnaA03g19900D, BnaA03g50800D,
BnaA06g16680D, BnaC09g41320D, BnaA08g04840D, BnaC03g01650D, BnaC01g25220D, BnaC02g43230D, BnaA03g30420D, BnaC09g45090D, BnaC05g10140D, BnaA06g35020D, BnaC01g21340D, BnaA09g31700D, BnaA03g17740D, BnaC04g46230D, BnaCnng00140D, BnaC04g07920D, BnaCnng55310D, BnaCnng53880D, BnaC02g01690D, BnaA06g09140D, BnaA03g44650D, BnaA02g19480D, BnaA06g35650D, BnaA08g12840D, BnaC03g65880D,
BnaCnng31410D, BnaA01g04530D, BNAA03G45880D, BnaA09g16150D, BnaA05g27610D, BnaC07g19120D, BnaA02g34980D, BnaA03g34290D, BnaC02g48820D, BnaC07g10300D, BnaA06g27880D, BnaC06g42370D, BnaA09g32540D, BNAANNG30210D, BnaC02g41880D, BnaC05g14180D, BnaC06g19700D, BNAC09G51790D, BnaC09g52430D, BNAA09G18520D, BnaA05g33480D, BnaA09g51270D, BnaC09g28870D, BnaA09g19520D, BnaA07g21840D,
BnaA07g06450D, BnaA07g20920D, BnaA03g13290D, BnaC08g32820D, BnaA10g11870D, BnaCnng68350D, BnaA04g29410D, BnaA06g02160D, BnaC05g29760D, BnaAnng07280D, BnaC05g45670D, BnaA10g21060D, BnaA08g25490D, BnaA02g03070D, BnaC02g44400D, BnaC03g48950D, BnaC07g10330D, BnaC07g02340D, BnaA06g34240D, BnaC03g71230D, BnaA09g28790D, BnaC09g22550D, BnaA06g02830D, BnaA06g03600D, BnaC04g49500D,
BnaA10g15300D, BnaC07g33870D, BnaA03g40760D, BnaAnng12660D, BnaC03g03790D, BnaA06g08640D, BnaC07g16400D, BnaC04g45130D, BnaA09g51150D, BnaA03g07140D, BnaCnng39920D, BnaC08g39670D, BnaCnng32690D, BnaC03g15550D, BnaC06g07550D, BnaA03g53000D, BnaC05g02470D, BnaA06g32510D, BnaCnng52650D, BnaC09g33220D, BnaC05g39630D, BnaA01g08790D, BnaA07g29660D, BnaC07g00340D, BnaC01g17680D,
BnaA09g50520D, BnaA01g30410D, BnaC05g11210D, BnaC04g31700D, BnaA01g29550D, BnaC03g36360D, BnaC03g49530D, BnaC06g05640D, BnaC09g34760D, BnaC03g02510D, BnaA02g25950D, BnaC07g39970D, BnaC03g50810D, BnaA03g41530D, BnaCnng35050D, BnaC01g21850D, BnaC03g67920D, BnaA05g15740D, BNAC09G33700D, BnaAnng29430D, BnaA02g31010D, BnaC08g38960D, BnaC09g38350D, BnaA07g17300D, BnaC07g43680D,
BnaA08g19710D, BNAA09G51850D, BnaA08g09820D, BnaC09g33560D, BnaC02g36660D, BnaC09g01430D, BnaC07g31680D, BnaA01g19680D, BnaCnng59550D, BnaA06g36940D, BnaC08g40110D, BnaA03g29670D, BnaC01g06310D, BnaC03g39040D, BnaA02g37160D, BnaA03g08480D, BnaC06g15530D, BnaC03g70860D, BnaA06g15670D, BnaAnng14940D, BnaA03g04120D, BnaC05g29220D, BnaA01g26780D, BnaA09g06140D, BNACNNG22220D,
BnaCnng27470D, BnaCnng37410D, BnaC05g26670D, BnaC06g39340D, BnaC04g35070D, BnaC01g32030D, BnaC06g40410D, BnaC08g29040D, BnaC07g34710D, BnaC02g02880D, BnaA07g22280D, BnaC01g22230D, BnaC08g19480D, BnaC05g10970D, BnaA10g25170D, BnaA02g36950D, BnaA10g10820D, BnaCnng12250D, BnaA10g02770D, BnaAnng05730D, BnaAnng06280D, BnaA09g06220D, BnaC09g45780D, BnaA05g15750D, BnaC03g66110D,
BnaA03g47690D, BnaA07g12730D, BnaA03g11920D, BnaA10g06240D, BNAC09G02440D, BnaAnng34200D, BnaCnng63290D, BnaA07g22050D, BnaA05g06570D, BnaA04g21590D, BnaC04g04870D, BnaC06g23600D, BnaCnng36650D, BnaCnng00660D, BnaA06g36000D, BnaA06g08970D, BnaA08g15750D, BnaA05g13520D, BnaA01g17330D, BnaA03g32710D, BnaC01g37670D, BnaA07g16560D, BnaC04g17710D, BnaC06g11880D, BnaA10g14460D,
BnaC04g53600D, BnaC01g17580D, BNAC09G45360D, BnaAnng09380D, BnaA10g14040D, BnaAnng20300D, BnaA02g04180D, BnaC01g10010D, BnaA07g02320D, BnaC04g14990D, BnaC03g09780D, BnaC05g13560D, BnaC08g14680D, BnaA08g29940D, BnaA03g50990D, BnaA09g32600D, BnaC08g37490D, BnaC03g57460D, BnaA04g06590D, BnaA09g04560D, BnaA10g12520D, BnaA10g08660D, BnaCnng55240D, BnaCnng02440D, BnaA04g12100D,
BnaC03g59760D, BnaC04g55460D, BnaC05g16010D, BnaA02g10090D, BnaC02g09460D, BnaA04g18800D, BnaA02g17820D, BnaC02g46530D, BnaA07g20040D, BnaA03g50080D, BnaA01g10770D, BnaC03g09590D, BnaC07g36570D, BnaC02g08310D, BnaC06g05960D, BnaA04g12390D, BnaC03g35870D, BnaC03g52870D, BnaC03g68660D, BnaC09g05350D, BnaC04g43210D, BnaA04g01900D, BnaA07g00320D, BnaA03g16120D, BnaA09g51790D,
BnaCnng46900D, BnaA06g17650D, BNAA07G36090D, BnaCnng74560D, BnaC03g34340D, BnaA04g11950D, BnaA03g17850D, BnaA01g21170D, BnaC07g40180D, BnaC03g73560D, BnaC02g02730D, BnaC01g05800D, BnaA09g01960D, BnaA04g11910D, BnaC04g50760D, BnaC09g09880D, BnaA08g22590D, BnaC05g09710D, BnaC01g10970D, BnaA07g16580D, BnaC08g25390D, BnaC02g39330D, BnaA05g32470D, BnaC04g04800D, BnaC03g36270D,
BnaA06g17130D, BnaC05g16610D, BnaA05g23830D, BnaA08g17980D, BnaC05g50860D, BnaA01g25840D, BnaA02g28060D, BnaC09g38570D, BNAC09G50690D, BnaCnng40770D, BnaC03g41600D, BnaC06g34700D, BnaA08g19560D, BNAA08G26510D, BnaA05g32460D, BnaC04g56260D, BnaA07g00380D, BnaCnng60460D, BnaA02g11940D, BnaA07g20210D, BnaC07g15130D, BnaC07g29350D, BnaC06g22470D, BnaC03g29900D, BnaA10g04740D,
BnaA03g28530D, BnaC04g29370D, BnaC03g19750D, BnaA02g00830D, BnaA06g32750D, BnaA05g01230D, BnaC05g34140D, BnaC04g54750D, BnaC03g13860D, BnaC06g43110D, BnaA05g34970D, BnaA10g22560D, BnaA01g16960D, BnaA09g35210D, BnaC02g12910D, BnaA09g12410D, BnaC02g35040D, BnaCnng28260D, BnaA01g00030D, BnaC08g01170D, BnaC01g42380D, BnaC02g09050D, BnaA05g26700D, BnaC09g12810D, BnaC06g01480D,
BnaA10g26900D, BnaAnng31310D, BnaA03g02930D, BnaC07g00010D, BnaC02g15840D, BnaC09g01400D, BnaC07g26780D, BnaC05g03340D, BnaA05g26690D, BnaCnng12060D, BnaC06g17240D, BnaAnng24320D, BnaA01g16640D, BnaA02g01330D, BnaA04g07440D, BnaC01g16700D, BnaC01g14740D, BnaA01g01930D, BnaC09g45810D, BnaA06g26970D, BnaCnng71550D, BnaC09g19800D, BnaCnng23650D, BnaA06g16020D, BnaA03g31990D,
BnaA05g18040D, BnaA01g07150D, BnaC04g00560D, BnaA09g16720D, BnaC02g23600D, BnaC03g13300D, BnaC03g56280D, BnaC06g29480D, BnaA04g13490D, BnaC06g36870D, BnaC03g10020D, BnaC09g05680D, BnaA08g18000D, BnaA02g21770D, BnaC09g29420D, BnaC01g22200D, BnaC01g18820D, BnaA06g28120D, BnaA03g17680D, BnaC06g02570D, BnaA03g55910D, BnaA09g22060D, BnaA06g15330D, BnaA07g04230D, BnaA06g19030D,
BnaA07g17620D, BnaA01g13210D, BnaC08g16700D, BnaA10g07410D, BNAA06G22350D, BnaC04g04760D, BnaAnng09580D, BnaC05g43310D, BnaA10g23340D, BnaA06g33910D, BnaC05g22380D, BNACNNG01430D, BnaA03g05570D, BnaCnng64710D, BnaC03g10340D, BnaA05g13690D, BnaA03g08800D, BnaA03g46120D, BnaC01g29070D, BnaA09g04310D, BnaCnng46960D, BnaCnng66390D, BnaA09g51180D, BnaA06g00730D, BnaA07g09190D,
BnaA10g02730D, BnaC08g37370D, BnaC02g06360D, BnaC09g24090D, BnaA03g00390D, BnaA06g16520D, BnaC02g04020D, BnaA06g34170D, BnaA05g34680D, BnaA06g15660D, BnaC06g12710D, BnaA06g06660D, BnaCnng08980D, BnaCnng59380D, BnaA09g28340D, BnaC05g40560D, BnaA06g36840D, BnaC03g68250D, BnaC07g18980D, BnaA07g07990D, BnaC07g44840D, BnaA09g04850D, BnaCnng18390D, BnaA02g29820D, BnaA04g12400D,
BnaC01g40800D, BnaC08g26510D, BnaC04g33080D, BnaA04g21750D, BnaA02g34350D, BnaA07g16900D, BnaA03g54540D, BnaCnng20100D, BnaA02g05570D, BnaCnng64990D, BnaAnng12650D, BnaA04g22120D, BnaA10g23350D, BnaC04g27740D, BnaA07g01510D, BnaC07g16060D, BnaA03g09740D, BnaC05g18520D, BnaA02g26270D, BnaAnng31390D, BnaC09g42250D, BnaA03g14510D, BnaC09g10370D, BnaCnng49640D, BnaA03g34280D,
BnaC06g08530D, BnaC08g35140D, BnaA09g02960D, BnaC06g18890D, BnaA02g34370D, BnaA09g10160D, BnaC09g38140D, BnaC07g24220D, BnaA06g07760D, BnaAnng04700D, BnaA01g32110D, BnaA10g25650D, BNAA06G01310D, BNAA09G54510D, BnaC01g07050D, BnaC09g25550D, BnaC09g48000D, BnaA03g43680D, BnaCnng51380D, BNAA06G14230D, BnaCnng77620D, BnaC09g25590D, BnaA07g28960D, BnaCnng77060D, BnaA07g18470D,
BnaUnng04280D, BnaC02g22690D, BnaC08g28560D, BnaA04g09480D, BnaC07g25270D, BnaC09g13490D, BnaC09g49790D, BnaAnng10830D, BnaA10g03340D, BnaA01g07160D, BnaC05g45830D, BnaA02g03500D, BnaA08g27220D, BnaC06g05480D, BnaC09g39650D, BnaC08g15580D, BnaA07g35480D, BnaC02g00540D, BNAA03G41150D, BnaA02g16450D, BnaA09g42670D, BnaA01g37340D, BnaC07g48790D, BnaA05g37240D, BnaC06g02480D,
BnaA10g02460D, BnaC04g33280D, BnaA06g09100D, BnaC05g23380D, BnaC03g14550D, BnaA10g27470D, BnaA05g27600D, BnaA05g28820D, BnaA04g26730D, BnaC05g25420D, BnaC07g32770D, BnaA07g31830D, BnaC03g24920D, BnaA02g23900D, BnaC05g10710D, BnaA07g01120D, BnaA06g28340D, BnaA03g03220D, BnaAnng04670D, BnaA06g14170D, BnaC07g03150D, BnaC05g01520D, BnaC06g20920D, BnaAnng36410D, BnaC09g37230D,
BnaC01g26020D, BnaC04g36820D, BnaA09g39340D, BnaAnng34580D, BnaC09g24670D, BnaC07g49100D, BnaC02g23260D, BnaC03g07120D, BnaA09g42980D, BnaA09g14430D, BnaA02g28050D, BnaA01g31790D, BnaC05g26660D, BnaC06g26360D, BnaA07g31490D, BnaA09g55200D, BnaCnng03230D, BnaA06g22470D, BnaC07g09900D, BnaA03g12400D, BnaA10g27650D, BnaA09g36870D, BnaA10g27750D, BnaA10g17320D, BNAA05G26800D,
BnaA06g24120D, BnaA04g25610D, BnaC03g54690D, BnaC07g17850D, BnaA04g22840D, BnaA10g25180D, BnaC04g32980D, BNAA04G00480D, BnaC08g47070D, BnaA10g12040D, BnaA03g60250D, BnaAnng28140D, BnaC03g15160D, BnaA08g22840D, BnaA02g11410D, BNAA07G09370D, BnaA03g47930D, BnaC04g04750D, BnaA08g27510D, BnaC09g34310D, BnaC03g57660D, BnaC01g06300D, BnaA01g18060D, BnaA03g17460D, BnaA03g16400D,
BnaA03g34850D, BnaC09g19990D, BnaA10g20370D, BnaC02g11380D, BnaA07g25250D, BnaC02g09040D, BnaA06g24320D, BnaC05g46550D, BnaC07g00830D, BnaA03g38930D, BnaCnng76350D, BnaA05g10640D, BnaA06g27560D, BnaA08g10990D, BnaC07g20630D, BnaA06g24990D, BnaC09g06810D, BnaA04g15100D, BnaA03g41690D, BnaA07g36160D, BnaCnng61520D, BnaA07g08800D, BnaC07g48450D, BnaA06g04150D, BnaA09g19510D,
BnaC03g04640D, BnaC03g39550D, BnaC07g30550D, BnaA02g06330D, BnaA03g14320D, BnaC02g05000D, BnaC01g18470D, BnaA08g27720D, BnaA06g21260D, BnaA09g02400D, BnaC09g04380D, BnaA03g33800D, BnaC02g38760D, BnaCnng08970D, BnaA10g23220D, BnaA02g23590D, BnaA01g04980D, BnaC07g22030D, BnaC01g07660D, BnaA03g23240D, BnaC09g18980D, BnaA03g03050D, BnaC09g45340D, BnaC05g03320D, BnaC07g20430D,
BnaA09g53690D, BnaC07g05020D, BnaA05g05600D, BnaC08g03900D, BnaA07g38940D, BnaA07g28480D, BnaA05g08120D, BnaC09g16200D, BnaA09g06070D, BnaA04g17630D, BnaC05g43300D, BnaA03g56070D, BnaA05g16610D, BnaC05g08710D, BnaA09g27910D, BnaA01g32060D, BnaCnng77630D, BnaA02g04500D, BnaC06g31170D, BnaA09g17600D, BnaA01g09250D, BnaC03g24600D, BnaC04g49900D, BnaC02g21890D, BnaC03g57440D,
BnaC08g37450D, BNACNNG33190D, BnaC03g06450D, BnaC02g08130D, BnaC01g02050D, BnaA09g44800D, BnaA03g01310D, BnaC08g18230D, BnaA04g06670D, BnaC08g14570D, BnaA09g02270D, BnaCnng25770D, BnaC03g37560D, BnaCnng06230D, BnaA08g28090D, BnaA10g01430D, BnaC02g47050D, BnaA03g23720D, BnaA10g11100D, BnaA03g28670D, BnaA01g04280D, BnaC05g44930D, BnaCnng01900D, BnaAnng08510D, BnaC05g35810D,
BnaC04g41110D, BnaA04g24570D, BnaA03g22350D, BnaC04g23940D, BnaA05g21220D, BnaA05g15920D, BnaA04g22790D, BnaA07g31030D, BnaC09g00800D, BnaC07g23360D, BnaAnng01690D, BnaC04g53350D, BnaA10g12460D, BnaA01g32490D, BnaA01g14200D, BnaA03g17980D, BnaC07g15820D, BnaCnng17150D, BnaC06g12420D, BnaC06g32420D, BnaC02g02000D, BnaC03g39710D, BnaA06g10810D, BnaC03g54400D, BnaC03g37060D,
BnaA01g32290D, BnaC04g23270D, BnaC01g42390D, BnaAnng37020D, BnaC03g02010D, BnaA10g24870D, BnaC07g20420D, BnaA07g04930D, BnaA07g36900D, BnaA09g56680D, BnaA10g23260D, BnaC08g24710D, BnaC06g29780D, BnaCnng60350D, BnaA08g21810D, BnaC01g32120D, BnaAnng26170D, BnaA02g30310D, BnaA07g18690D, BnaC01g20060D, BnaA05g25710D, BnaC03g48580D, BnaAnng23040D, BnaC07g15460D, BnaCnng69140D,
BnaC03g03630D, BnaA06g34100D, BnaA03g22170D, BnaA06g08720D, BnaC07g32370D, BnaA09g26520D, BnaA05g10060D, BnaA03g26580D
